Transport, Inner Membrane in Methylobacterium phyllostachyos BL47
Subsystem of EMBL GEMs Methylobacterium phyllostachyos BL47, a genome-scale metabolic model of Methylobacterium phyllostachyos BL47. It holds 151 reactions and 90 genes.
The model file names no subsystems; reactions are grouped by the subsystem or pathway that their identifiers have in BiGG, VMH, KEGG or MetaCyc, so a group may be only a fragment of its pathway.

1. 1,2 diacylglycerol transport via flipping (periplasm to cytoplasm, n-C12:0) (12DGR120tipp)
   1,2-Diacyl-sn-glycerol (didodecanoyl, n-C12:0) [periplasm] → 1,2-Diacyl-sn-glycerol (didodecanoyl, n-C12:0) [cytosol]

2. 1,2 diacylglycerol transport via flipping (periplasm to cytoplasm, n-C14:0) (12DGR140tipp)
   1,2-Diacyl-sn-glycerol (ditetradecanoyl, n-C14:0) [periplasm] → 1,2-Diacyl-sn-glycerol (ditetradecanoyl, n-C14:0) [cytosol]

3. 1,2 diacylglycerol transport via flipping (periplasm to cytoplasm, n-C14:1) (12DGR141tipp)
   1,2-Diacyl-sn-glycerol (ditetradec-7-enoyl, n-C14:1) [periplasm] → 1,2-Diacyl-sn-glycerol (ditetradec-7-enoyl, n-C14:1) [cytosol]

4. 1,2 diacylglycerol transport via flipping (periplasm to cytoplasm, n-C16:0) (12DGR160tipp)
   1,2-Diacyl-sn-glycerol (dihexadecanoyl, n-C16:0) [periplasm] → 1,2-Diacyl-sn-glycerol (dihexadecanoyl, n-C16:0) [cytosol]

5. 1,2 diacylglycerol transport via flipping (periplasm to cytoplasm, n-C16:1) (12DGR161tipp)
   1,2-Diacyl-sn-glycerol (dihexadec-9-enoyl, n-C16:1) [periplasm] → 1,2-Diacyl-sn-glycerol (dihexadec-9-enoyl, n-C16:1) [cytosol]

6. 1,2 diacylglycerol transport via flipping (periplasm to cytoplasm, n-C18:0) (12DGR180tipp)
   1,2-Diacyl-sn-glycerol (dioctadecanoyl, n-C18:0) [periplasm] → 1,2-Diacyl-sn-glycerol (dioctadecanoyl, n-C18:0) [cytosol]

7. 1,2 diacylglycerol transport via flipping (periplasm to cytoplasm, n-C18:1) (12DGR181tipp)
   1,2-Diacyl-sn-glycerol (dioctadec-11-enoyl, n-C18:1) [periplasm] → 1,2-Diacyl-sn-glycerol (dioctadec-11-enoyl, n-C18:1) [cytosol]

8. 2-Acyl-sn-glycero-3-phosphatidate (n-C14:1) transporter via facilitated diffusion (periplasm) (2AGPA141tipp)
   2-tetradec-7-enoyl-sn-glycerol 3-phosphate [periplasm] → 2-tetradec-7-enoyl-sn-glycerol 3-phosphate [cytosol]

9. 2-Acyl-sn-glycero-3-phosphatidate (n-C16:1) transporter via facilitated diffusion (periplasm) (2AGPA161tipp)
   2-hexadec-9-enoyl-sn-glycerol 3-phosphate [periplasm] → 2-hexadec-9-enoyl-sn-glycerol 3-phosphate [cytosol]

10. 2-Acyl-sn-glycero-3-phosphoethanolamine (n-C12:0) transporter via facilitated diffusion (periplasm) (2AGPE120tipp)
   2-Acyl-sn-glycero-3-phosphoethanolamine (n-C12:0) [periplasm] → 2-Acyl-sn-glycero-3-phosphoethanolamine (n-C12:0) [cytosol]

11. 2-Acyl-sn-glycero-3-phosphoethanolamine (n-C14:0) transporter via facilitated diffusion (periplasm) (2AGPE140tipp)
   2-Acyl-sn-glycero-3-phosphoethanolamine (n-C14:0) [periplasm] → 2-Acyl-sn-glycero-3-phosphoethanolamine (n-C14:0) [cytosol]

12. 2-Acyl-sn-glycero-3-phosphoethanolamine (n-C14:1) transporter via facilitated diffusion (periplasm) (2AGPE141tipp)
   2-Acyl-sn-glycero-3-phosphoethanolamine (n-C14:1) [periplasm] → 2-Acyl-sn-glycero-3-phosphoethanolamine (n-C14:1) [cytosol]

13. 2-Acyl-sn-glycero-3-phosphoethanolamine (n-C16:0) transporter via facilitated diffusion (periplasm) (2AGPE160tipp)
   2-Acyl-sn-glycero-3-phosphoethanolamine (n-C16:0) [periplasm] → 2-Acyl-sn-glycero-3-phosphoethanolamine (n-C16:0) [cytosol]

14. 2-Acyl-sn-glycero-3-phosphoethanolamine (n-C16:1) transporter via facilitated diffusion (periplasm) (2AGPE161tipp)
   2-Acyl-sn-glycero-3-phosphoethanolamine (n-C16:1) [periplasm] → 2-Acyl-sn-glycero-3-phosphoethanolamine (n-C16:1) [cytosol]

15. 2-Acyl-sn-glycero-3-phosphoethanolamine (n-C18:0) transporter via facilitated diffusion (periplasm) (2AGPE180tipp)
   2-Acyl-sn-glycero-3-phosphoethanolamine (n-C18:0) [periplasm] → 2-Acyl-sn-glycero-3-phosphoethanolamine (n-C18:0) [cytosol]

16. 2-Acyl-sn-glycero-3-phosphoethanolamine (n-C18:1) transporter via facilitated diffusion (periplasm) (2AGPE181tipp)
   2-Acyl-sn-glycero-3-phosphoethanolamine (n-C18:1) [periplasm] → 2-Acyl-sn-glycero-3-phosphoethanolamine (n-C18:1) [cytosol]

17. 2-Acyl-sn-glycero-3-phosphoglycerol (n-C12:0) transporter via facilitated diffusion (periplasm) (2AGPG120tipp)
   2-Acyl-sn-glycero-3-phosphoglycerol (n-C12:0) [periplasm] → 2-Acyl-sn-glycero-3-phosphoglycerol (n-C12:0) [cytosol]

18. 2-Acyl-sn-glycero-3-phosphoglycerol (n-C14:0) transporter via facilitated diffusion (periplasm) (2AGPG140tipp)
   2-Acyl-sn-glycero-3-phosphoglycerol (n-C14:0) [periplasm] → 2-Acyl-sn-glycero-3-phosphoglycerol (n-C14:0) [cytosol]

19. 2-Acyl-sn-glycero-3-phosphoglycerol (n-C14:1) transporter via facilitated diffusion (periplasm) (2AGPG141tipp)
   2-Acyl-sn-glycero-3-phosphoglycerol (n-C14:1) [periplasm] → 2-Acyl-sn-glycero-3-phosphoglycerol (n-C14:1) [cytosol]

20. 2-Acyl-sn-glycero-3-phosphoglycerol (n-C16:0) transporter via facilitated diffusion (periplasm) (2AGPG160tipp)
   2-Acyl-sn-glycero-3-phosphoglycerol (n-C16:0) [periplasm] → 2-Acyl-sn-glycero-3-phosphoglycerol (n-C16:0) [cytosol]

21. 2-Acyl-sn-glycero-3-phosphoglycerol (n-C16:1) transporter via facilitated diffusion (periplasm) (2AGPG161tipp)
   2-Acyl-sn-glycero-3-phosphoglycerol (n-C16:1) [periplasm] → 2-Acyl-sn-glycero-3-phosphoglycerol (n-C16:1) [cytosol]

22. 2-Acyl-sn-glycero-3-phosphoglycerol (n-C18:0) transporter via facilitated diffusion (periplasm) (2AGPG180tipp)
   2-Acyl-sn-glycero-3-phosphoglycerol (n-C18:0) [periplasm] → 2-Acyl-sn-glycero-3-phosphoglycerol (n-C18:0) [cytosol]

23. 2-Acyl-sn-glycero-3-phosphoglycerol (n-C18:1) transporter via facilitated diffusion (periplasm) (2AGPG181tipp)
   2-Acyl-sn-glycero-3-phosphoglycerol (n-C18:1) [periplasm] → 2-Acyl-sn-glycero-3-phosphoglycerol (n-C18:1) [cytosol]

24. 2DHGLCNkt tpp (2DHGLCNkt_tpp)
   H+ [periplasm] + 2-Dehydro-D-gluconate [periplasm] → H+ [cytosol] + 2-Dehydro-D-gluconate [cytosol]

25. D Glycerate 2 phosphate phosphate antiporter periplasm (2PGt6pp)
   Phosphate [cytosol] + D-Glycerate 2-phosphate [periplasm] → D-Glycerate 2-phosphate [cytosol] + Phosphate [periplasm]

26. 3OXOADPt LPAREN pp RPAREN (3OXOADPt_pp)
   H+ [periplasm] + 3-Oxoadipate [periplasm] ⇌ H+ [cytosol] + 3-Oxoadipate [cytosol]
   Genes: WP_091715866.1

27. 3 Phospho D glycerate phosphate antiporter periplasm (3PGt6pp)
   Phosphate [cytosol] + 3-Phospho-D-glycerate [periplasm] → 3-Phospho-D-glycerate [cytosol] + Phosphate [periplasm]

28. 4 hydroxyphenylacetate transport in via proton symport periplasm (4HOXPACt2pp)
   H+ [periplasm] + 4-Hydroxyphenylacetate [periplasm] → H+ [cytosol] + 4-Hydroxyphenylacetate [cytosol]
   Genes: WP_091712435.1 or WP_091715242.1 or WP_091715950.1 or WP_091719653.1 or WP_091719770.1

29. 4-hydroxy-L-threonine transport (4HTHRtrpp)
   H+ [periplasm] + 4-Hydroxy-L-threonine [periplasm] ⇌ 4-Hydroxy-L-threonine [cytosol] + H+ [cytosol]

30. Cisaconitate transport periplasm (ACONCtupp)
   Cis-Aconitate [periplasm] → Cis-Aconitate [cytosol]

31. Acetate reversible transport via proton symport (periplasm) (ACt2rpp)
   Acetate [periplasm] + H+ [periplasm] ⇌ Acetate [cytosol] + H+ [cytosol]
   Genes: WP_091715543.1

32. Na+/Acetate symport (periplasm) (ACt4pp)
   Acetate [periplasm] + Sodium [periplasm] ⇌ Acetate [cytosol] + Sodium [cytosol]
   Genes: WP_091722997.1

33. 2-oxoglutarate reversible transport via symport (periplasm) (AKGt2rpp)
   2-Oxoglutarate [periplasm] + H+ [periplasm] ⇌ 2-Oxoglutarate [cytosol] + H+ [cytosol]
   Genes: WP_091714944.1 or WP_091715866.1

34. D-alanyl-D-alanine (DalaDala) transport via ABC system (periplasm) (ALAALAabcpp)
   ATP [cytosol] + H2O [cytosol] + D-Alanyl-D-alanine [periplasm] → ADP [cytosol] + D-Alanyl-D-alanine [cytosol] + H+ [cytosol] + Phosphate [cytosol]
   Genes: (WP_091713164.1 and WP_091714957.1 and WP_091718366.1 and WP_091718368.1 and WP_091722847.1) or (WP_091713269.1 and WP_091714957.1 and WP_091715150.1 and WP_091716323.1 and WP_091716325.1) or (WP_091714955.1 and WP_091715150.1 and WP_091716316.1 and WP_091716323.1 and WP_091718317.1)

35. L-arabinose transport via proton antiport (periplasm) (ARBt3ipp)
   L-Arabinose [cytosol] + H+ [periplasm] → H+ [cytosol] + L-Arabinose [periplasm]
   Genes: WP_091714237.1

36. L-arginine transport via ABC system (periplasm) (ARGabcpp), EC 3.6.3.21
   ATP [cytosol] + H2O [cytosol] + L-Arginine [periplasm] → ADP [cytosol] + L-Arginine [cytosol] + H+ [cytosol] + Phosphate [cytosol]
   Genes: WP_091717984.1 and WP_091717996.1

37. L-asparagine reversible transport via proton symport (periplasm) (ASNt2rpp)
   L-Asparagine [periplasm] + H+ [periplasm] ⇌ L-Asparagine [cytosol] + H+ [cytosol]

38. Arsenite efflux via ATP hydrolysis (periplasm) (ASO3t8pp), EC 3.6.3.16
   Arsenite [cytosol] + ATP [cytosol] + H2O [cytosol] → ADP [cytosol] + H+ [cytosol] + Phosphate [cytosol] + Arsenite [periplasm]
   Genes: WP_091714028.1

39. Arsenate reversible transport via symport (periplasm) (ASO4rt2rpp)
   H+ [periplasm] + Arsenate [periplasm] ⇌ Arsenate [cytosol] + H+ [cytosol]
   Genes: WP_091721225.1

40. L-aspartate transport via ABC system (periplasm) (ASPabcpp), EC 3.6.3.21
   ATP [cytosol] + H2O [cytosol] + L-Aspartate [periplasm] → ADP [cytosol] + L-Aspartate [cytosol] + H+ [cytosol] + Phosphate [cytosol]
   Genes: (WP_091717386.1 and WP_091719400.1 and WP_091719402.1 and WP_091719699.1) or (WP_091719398.1 and WP_091719400.1 and WP_091719402.1 and WP_091719699.1)

41. Aspartate transport via proton symport (2 H) (periplasm) (ASPt2_2pp)
   L-Aspartate [periplasm] + 2 H+ [periplasm] → L-Aspartate [cytosol] + 2 H+ [cytosol]
   Genes: WP_091715543.1

42. L-aspartate transport in via proton symport (periplasm) (ASPt2pp)
   L-Aspartate [periplasm] + H+ [periplasm] → L-Aspartate [cytosol] + H+ [cytosol]
   Genes: WP_091719386.1

43. Butanesulfonate transport via ABC system (periplasm) (BUTSO3abcpp)
   ATP [cytosol] + H2O [cytosol] + Butanesulfonate [periplasm] → ADP [cytosol] + Butanesulfonate [cytosol] + H+ [cytosol] + Phosphate [cytosol]
   Genes: (WP_091715227.1 and WP_091717872.1 and WP_091718066.1) or (WP_091717872.1 and WP_091718066.1 and WP_091722905.1)

44. Benzoate transport in via proton symport (periplasm) (BZt1pp)
   H+ [periplasm] + Benzoate [periplasm] → H+ [cytosol] + Benzoate [cytosol]
   Genes: WP_091712417.1 or WP_091715543.1

45. L-Cysteinylglycine (Cys-Gly) transport via ABC system (periplasm) (CGLYabcpp)
   ATP [cytosol] + H2O [cytosol] + Cys-Gly [periplasm] → ADP [cytosol] + Cys-Gly [cytosol] + H+ [cytosol] + Phosphate [cytosol]
   Genes: (WP_091713269.1 and WP_091714957.1 and WP_091715150.1 and WP_091716323.1 and WP_091716325.1) or (WP_091714955.1 and WP_091715150.1 and WP_091716316.1 and WP_091716323.1 and WP_091718317.1)

46. Choline transport via ABC system (periplasm) (CHLabcpp)
   ATP [cytosol] + H2O [cytosol] + Choline [periplasm] → ADP [cytosol] + Choline [cytosol] + H+ [cytosol] + Phosphate [cytosol]
   Genes: WP_091717154.1 and WP_091717155.1 and WP_091717526.1 and WP_091717528.1

47. CITt kt (CITt_kt)
   Citrate [periplasm] + H+ [periplasm] → Citrate [cytosol] + H+ [cytosol]
   Genes: WP_091713253.1

48. CO2 transporter via diffusion (periplasm) (CO2tpp)
   CO2 [periplasm] ⇌ CO2 [cytosol]
   Genes: none (spontaneous)

49. L-carnitine outward transport (H+ antiport) (CRNt2rpp)
   L-Carnitine [periplasm] + H+ [periplasm] ⇌ L-Carnitine [cytosol] + H+ [cytosol]
   Genes: WP_091714944.1 or WP_091723017.1

50. D-alanine transport in via proton symport (periplasm) (DALAt2pp)
   D-Alanine [periplasm] + H+ [periplasm] → D-Alanine [cytosol] + H+ [cytosol]

51. D-arabinose transport via proton antiport (periplasm) (DARBt3ipp)
   H+ [periplasm] + D Arabinose [cytosol] → H+ [cytosol] + D Arabinose [periplasm]
   Genes: WP_091712598.1 or WP_091714237.1

52. 2-dehydro-3-deoxy-D-gluconate transport via proton symport, reversible (periplasm) (DDGLCNt2rpp)
   2-Dehydro-3-deoxy-D-gluconate [periplasm] + H+ [periplasm] ⇌ 2-Dehydro-3-deoxy-D-gluconate [cytosol] + H+ [cytosol]
   Genes: WP_091718146.1

53. D-lactate transport via proton symport (periplasm) (D_LACt2pp)
   H+ [periplasm] + D-Lactate [periplasm] ⇌ H+ [cytosol] + D-Lactate [cytosol]
   Genes: WP_091713296.1

54. Deoxy D ribose transport via proton symport periplasm (DRIBtpp)
   H+ [periplasm] + Deoxyribose [periplasm] ⇌ H+ [cytosol] + Deoxyribose [cytosol]

55. Ethanesulfonate transport via ABC system (periplasm) (ETHSO3abcpp)
   ATP [cytosol] + H2O [cytosol] + Ethanesulfonate [periplasm] → ADP [cytosol] + Ethanesulfonate [cytosol] + H+ [cytosol] + Phosphate [cytosol]
   Genes: (WP_091715227.1 and WP_091717872.1 and WP_091718066.1) or (WP_091717872.1 and WP_091717874.1 and WP_091718066.1) or (WP_091717872.1 and WP_091718066.1 and WP_091722905.1) or (WP_091718373.1 and WP_091718375.1 and WP_091718377.1)

56. Iron (II) transport via ABC system (GTP) (periplasm) (FE2Gabcpp)
   GTP [cytosol] + H2O [cytosol] + Fe2+ [periplasm] → Fe2+ [cytosol] + GDP [cytosol] + H+ [cytosol] + Phosphate [cytosol]
   Genes: WP_091714284.1

57. Iron (III) transport via ABC system (GTP) (periplasm) (FE3Gabcpp)
   GTP [cytosol] + H2O [cytosol] + Fe3+ [periplasm] → Fe3+ [cytosol] + GDP [cytosol] + H+ [cytosol] + Phosphate [cytosol]
   Genes: WP_091714284.1

58. Enterochelin transport (secretion) (FEENTERtpp)
   Enterochelin [cytosol] + H+ [periplasm] → H+ [cytosol] + Enterochelin [periplasm]
   Genes: WP_091713131.1

59. Formamide transport (FOAMtrpp)
   Formamide [cytosol] ⇌ Formamide [periplasm]

60. Fumarate transport via proton symport (2 H) (periplasm) (FUMt2_2pp)
   Fumarate [periplasm] + 2 H+ [periplasm] → Fumarate [cytosol] + 2 H+ [cytosol]
   Genes: WP_091715543.1

61. D-galactose transport via ABC system (periplasm) (GALabcpp), EC 3.6.3.17
   ATP [cytosol] + H2O [cytosol] + D-Galactose [periplasm] → ADP [cytosol] + D-Galactose [cytosol] + H+ [cytosol] + Phosphate [cytosol]
   Genes: WP_091717640.1 and WP_091717641.1 and WP_091717643.1 and WP_091717645.1

62. L-galactonate transport via proton symport (periplasm) (GALCTNLt2pp)
   L-Galactonate [periplasm] + H+ [periplasm] → L-Galactonate [cytosol] + H+ [cytosol]
   Genes: WP_091712435.1

63. D-galactarte transport via proton symport, reversible (periplasm) (GALCTt2rpp)
   D-Galactarate [periplasm] + H+ [periplasm] ⇌ D-Galactarate [cytosol] + H+ [cytosol]
   Genes: WP_091718355.1

64. D-glucarate transport via proton symport, reversible (periplasm) (GLCRt2rpp)
   D-Glucarate [periplasm] + H+ [periplasm] ⇌ D-Glucarate [cytosol] + H+ [cytosol]
   Genes: WP_091718355.1

65. D-glucuronate transport via proton symport, reversible (periplasm) (GLCURt2rpp)
   D-Glucuronate [periplasm] + H+ [periplasm] ⇌ D-Glucuronate [cytosol] + H+ [cytosol]
   Genes: WP_091718146.1

66. L-glutamine transport via ABC system (periplasm) (GLNabcpp), EC 3.6.3.21
   ATP [cytosol] + H2O [cytosol] + L-Glutamine [periplasm] → ADP [cytosol] + L-Glutamine [cytosol] + H+ [cytosol] + Phosphate [cytosol]
   Genes: WP_091717984.1 and WP_091717996.1

67. L-glutamate transport via ABC system (periplasm) (GLUabcpp), EC 3.6.3.21
   ATP [cytosol] + H2O [cytosol] + L-Glutamate [periplasm] → ADP [cytosol] + L-Glutamate [cytosol] + H+ [cytosol] + Phosphate [cytosol]
   Genes: (WP_091717386.1 and WP_091719400.1 and WP_091719402.1 and WP_091719699.1) or (WP_091719398.1 and WP_091719400.1 and WP_091719402.1 and WP_091719699.1)

68. L-glutamate transport via proton symport, reversible (periplasm) (GLUt2rpp)
   L-Glutamate [periplasm] + H+ [periplasm] ⇌ L-Glutamate [cytosol] + H+ [cytosol]
   Genes: WP_091719386.1

69. Glycine betaine transport via ABC system (periplasm) (GLYBabcpp)
   ATP [cytosol] + H2O [cytosol] + Glycine betaine [periplasm] → ADP [cytosol] + Glycine betaine [cytosol] + H+ [cytosol] + Phosphate [cytosol]
   Genes: WP_091717154.1 and WP_091717155.1 and WP_091717526.1 and WP_091717528.1

70. Glycine betaine transport via proton symport (periplasm) (GLYBt2pp)
   Glycine betaine [periplasm] + H+ [periplasm] → Glycine betaine [cytosol] + H+ [cytosol]
   Genes: WP_091723017.1

71. Glycerol-3-phosphate : phosphate antiporter (periplasm) (GLYC3Pt6pp)
   Phosphate [cytosol] + Glycerol 3-phosphate [periplasm] → Glycerol 3-phosphate [cytosol] + Phosphate [periplasm]

72. Glycolate transport via proton symport, reversible (periplasm) (GLYCLTt2rpp)
   Glycolate [periplasm] + H+ [periplasm] ⇌ Glycolate [cytosol] + H+ [cytosol]
   Genes: WP_091713296.1

73. Glycolate transport via sodium symport (periplasm) (GLYCLTt4pp)
   Glycolate [periplasm] + Sodium [periplasm] → Glycolate [cytosol] + Sodium [cytosol]
   Genes: WP_091722997.1

74. Glycerol transport via channel (periplasm) (GLYCtpp)
   Glycerol [cytosol] ⇌ Glycerol [periplasm]
   Genes: none (spontaneous)

75. H2O transport via diffusion (periplasm) (H2Otpp)
   H2O [periplasm] ⇌ H2O [cytosol]
   Genes: WP_091713707.1 (can also be spontaneous)

76. Hexanoate transport via proton symport, reversible (periplasm) (HEXt2rpp)
   H+ [periplasm] + Hexanoate (n-C6:0) [periplasm] ⇌ H+ [cytosol] + Hexanoate (n-C6:0) [cytosol]

77. L-histidine transport via ABC system (periplasm) (HISabcpp), EC 3.6.3.21
   ATP [cytosol] + H2O [cytosol] + L-Histidine [periplasm] → ADP [cytosol] + H+ [cytosol] + L-Histidine [cytosol] + Phosphate [cytosol]
   Genes: WP_091717984.1 and WP_091717996.1

78. L-homoserineserine efflux via proton symport (HOMt2pp)
   L-Homoserine [cytosol] + H+ [periplasm] → H+ [cytosol] + L-Homoserine [periplasm]
   Genes: WP_091715094.1

79. ICITt kt (ICITt_kt)
   H+ [periplasm] + Isocitrate [periplasm] ⇌ H+ [cytosol] + Isocitrate [cytosol]
   Genes: WP_091713253.1

80. L-isoleucine transport via ABC system (periplasm) (ILEabcpp)
   ATP [cytosol] + H2O [cytosol] + L-Isoleucine [periplasm] → ADP [cytosol] + H+ [cytosol] + L-Isoleucine [cytosol] + Phosphate [cytosol]
   Genes: (WP_091712588.1 and WP_091719388.1 and WP_091719390.1 and WP_091719392.1 and WP_091719394.1) or (WP_091714202.1 and WP_091718512.1 and WP_091719388.1 and WP_091719390.1 and WP_091719392.1) or (WP_091714202.1 and WP_091718512.1 and WP_091719390.1 and WP_091719392.1 and WP_091720869.1) or (WP_091718512.1 and WP_091719388.1 and WP_091719390.1 and WP_091719392.1 and WP_091719394.1) or (WP_091719388.1 and WP_091719390.1 and WP_091719392.1 and WP_091719394.1 and WP_091719396.1)

81. Isethionate transport via ABC system (periplasm) (ISETACabcpp)
   ATP [cytosol] + H2O [cytosol] + Isethionic acid [periplasm] → ADP [cytosol] + H+ [cytosol] + Isethionic acid [cytosol] + Phosphate [cytosol]
   Genes: (WP_091715227.1 and WP_091717872.1 and WP_091718066.1) or (WP_091717872.1 and WP_091717874.1 and WP_091718066.1) or (WP_091717872.1 and WP_091718066.1 and WP_091722905.1) or (WP_091718373.1 and WP_091718375.1 and WP_091718377.1)

82. KDO(2)-lipid IV A transport via ABC system (periplasm) (K2L4Aabcpp)
   ATP [cytosol] + H2O [cytosol] + KDO(2)-lipid IV(A) [cytosol] → ADP [cytosol] + H+ [cytosol] + Phosphate [cytosol] + KDO(2)-lipid IV(A) [periplasm]
   Genes: WP_091712275.1

83. L-leucine transport via ABC system (periplasm) (LEUabcpp)
   ATP [cytosol] + H2O [cytosol] + L-Leucine [periplasm] → ADP [cytosol] + H+ [cytosol] + L-Leucine [cytosol] + Phosphate [cytosol]
   Genes: (WP_091719388.1 and WP_091719390.1 and WP_091719392.1 and WP_091719394.1) or (WP_091712588.1 and WP_091719388.1 and WP_091719390.1 and WP_091719392.1 and WP_091719394.1) or (WP_091714202.1 and WP_091718512.1 and WP_091719388.1 and WP_091719390.1 and WP_091719392.1) or (WP_091714202.1 and WP_091718512.1 and WP_091719390.1 and WP_091719392.1 and WP_091720869.1) or (WP_091718512.1 and WP_091719388.1 and WP_091719390.1 and WP_091719392.1 and WP_091719394.1) or (WP_091719388.1 and WP_091719390.1 and WP_091719392.1 and WP_091719394.1 and WP_091719396.1)

84. L-lactate reversible transport via proton symport (periplasm) (L_LACt2rpp)
   H+ [periplasm] + L-Lactate [periplasm] ⇌ H+ [cytosol] + L-Lactate [cytosol]
   Genes: WP_091713296.1

85. L-lysine transport via ABC system (periplasm) (LYSabcpp), EC 3.6.3.21
   ATP [cytosol] + H2O [cytosol] + L-Lysine [periplasm] → ADP [cytosol] + H+ [cytosol] + L-Lysine [cytosol] + Phosphate [cytosol]
   Genes: WP_091717984.1 and WP_091717996.1

86. D-Malate transport via proton symport (2 H) (periplasm) (MALDt2_2pp)
   2 H+ [periplasm] + D-Malate [periplasm] → 2 H+ [cytosol] + D-Malate [cytosol]
   Genes: WP_091715543.1

87. Malate transport via proton symport (2 H) (periplasm) (MALt2_2pp)
   2 H+ [periplasm] + L-Malate [periplasm] → 2 H+ [cytosol] + L-Malate [cytosol]
   Genes: WP_091715543.1

88. Manganese (Mn+2) transport in via proton symport (periplasm) (MNt2pp)
   H+ [periplasm] + Mn2+ [periplasm] → H+ [cytosol] + Mn2+ [cytosol]
   Genes: WP_091716524.1

89. Methanesulfonate transport via ABC system (periplasm) (MSO3abcpp)
   ATP [cytosol] + H2O [cytosol] + Methanesulfonate [periplasm] → ADP [cytosol] + H+ [cytosol] + Methanesulfonate [cytosol] + Phosphate [cytosol]
   Genes: (WP_091715227.1 and WP_091717872.1 and WP_091718066.1) or (WP_091717872.1 and WP_091717874.1 and WP_091718066.1) or (WP_091717872.1 and WP_091718066.1 and WP_091722905.1) or (WP_091718373.1 and WP_091718375.1 and WP_091718377.1)

90. Oxaloacetate transport via proton symport 2 H  periplasm (OAAt2_2pp)
   2 H+ [periplasm] + Oxaloacetate [periplasm] → 2 H+ [cytosol] + Oxaloacetate [cytosol]
   Genes: WP_091715094.1 or WP_091715543.1

91. Orotate transport via proton symport (2 H) (periplasm) (OROTt2_2pp)
   2 H+ [periplasm] + Orotate [periplasm] → 2 H+ [cytosol] + Orotate [cytosol]
   Genes: WP_091715543.1

92. Phosphatidate transport via ABC system (n-C12:0, periplasm) (PA120abcpp)
   ATP [cytosol] + H2O [cytosol] + 1,2-didodecanoyl-sn-glycerol 3-phosphate [cytosol] → ADP [cytosol] + H+ [cytosol] + Phosphate [cytosol] + 1,2-didodecanoyl-sn-glycerol 3-phosphate [periplasm]
   Genes: WP_091712275.1

93. Phosphatidate transport via ABC system (n-C14:0, periplasm) (PA140abcpp)
   ATP [cytosol] + H2O [cytosol] + 1,2-ditetradecanoyl-sn-glycerol 3-phosphate [cytosol] → ADP [cytosol] + H+ [cytosol] + Phosphate [cytosol] + 1,2-ditetradecanoyl-sn-glycerol 3-phosphate [periplasm]
   Genes: WP_091712275.1

94. Phosphatidate transport via ABC system (n-C14:1, periplasm) (PA141abcpp)
   ATP [cytosol] + H2O [cytosol] + 1,2-ditetradec-7-enoyl-sn-glycerol 3-phosphate [cytosol] → ADP [cytosol] + H+ [cytosol] + Phosphate [cytosol] + 1,2-ditetradec-7-enoyl-sn-glycerol 3-phosphate [periplasm]
   Genes: WP_091712275.1

95. Phosphatidate transport via ABC system (n-C16:0, periplasm) (PA160abcpp)
   ATP [cytosol] + H2O [cytosol] + 1,2-dihexadecanoyl-sn-glycerol 3-phosphate [cytosol] → ADP [cytosol] + H+ [cytosol] + Phosphate [cytosol] + 1,2-dihexadecanoyl-sn-glycerol 3-phosphate [periplasm]
   Genes: WP_091712275.1

96. Phosphatidate transport via ABC system (n-C16:1, periplasm) (PA161abcpp)
   ATP [cytosol] + H2O [cytosol] + 1,2-dihexadec-9-enoyl-sn-glycerol 3-phosphate [cytosol] → ADP [cytosol] + H+ [cytosol] + Phosphate [cytosol] + 1,2-dihexadec-9-enoyl-sn-glycerol 3-phosphate [periplasm]
   Genes: WP_091712275.1

97. Phosphatidate transport via ABC system (n-C18:0, periplasm) (PA180abcpp)
   ATP [cytosol] + H2O [cytosol] + 1,2-dioctadecanoyl-sn-glycerol 3-phosphate [cytosol] → ADP [cytosol] + H+ [cytosol] + Phosphate [cytosol] + 1,2-dioctadecanoyl-sn-glycerol 3-phosphate [periplasm]
   Genes: WP_091712275.1

98. Phosphatidate transport via ABC system (n-C18:1, periplasm) (PA181abcpp)
   ATP [cytosol] + H2O [cytosol] + 1,2-dioctadec-11-enoyl-sn-glycerol 3-phosphate [cytosol] → ADP [cytosol] + H+ [cytosol] + Phosphate [cytosol] + 1,2-dioctadec-11-enoyl-sn-glycerol 3-phosphate [periplasm]
   Genes: WP_091712275.1

99. Phenylacetic acid transport via sodium symport MSF (PACt3)
   Sodium [periplasm] + Phenylacetic acid [periplasm] ⇌ Sodium [cytosol] + Phenylacetic acid [cytosol]
   Genes: WP_091722997.1

100. Phosphatidylethanolamine transport via ABC system (n-C12:0, periplasm) (PE120abcpp)
   ATP [cytosol] + H2O [cytosol] + Phosphatidylethanolamine (didodecanoyl, n-C12:0) [cytosol] → ADP [cytosol] + H+ [cytosol] + Phosphate [cytosol] + Phosphatidylethanolamine (didodecanoyl, n-C12:0) [periplasm]
   Genes: WP_091712275.1

101. Phosphatidylethanolamine transport via ABC system (n-C14:0, periplasm) (PE140abcpp)
   ATP [cytosol] + H2O [cytosol] + Phosphatidylethanolamine (ditetradecanoyl, n-C14:0) [cytosol] → ADP [cytosol] + H+ [cytosol] + Phosphate [cytosol] + Phosphatidylethanolamine (ditetradecanoyl, n-C14:0) [periplasm]
   Genes: WP_091712275.1

102. Phosphatidylethanolamine transport via ABC system (n-C14:1, periplasm) (PE141abcpp)
   ATP [cytosol] + H2O [cytosol] + Phosphatidylethanolamine (ditetradec-7-enoyl, n-C14:1) [cytosol] → ADP [cytosol] + H+ [cytosol] + Phosphate [cytosol] + Phosphatidylethanolamine (ditetradec-7-enoyl, n-C14:1) [periplasm]
   Genes: WP_091712275.1

103. Phosphatidylethanolamine transport via ABC system (n-C16:0, periplasm) (PE160abcpp)
   ATP [cytosol] + H2O [cytosol] + Phosphatidylethanolamine (dihexadecanoyl, n-C16:0) [cytosol] → ADP [cytosol] + H+ [cytosol] + Phosphate [cytosol] + Phosphatidylethanolamine (dihexadecanoyl, n-C16:0) [periplasm]
   Genes: WP_091712275.1

104. Phosphatidylethanolamine transport via ABC system (n-C16:1, periplasm) (PE161abcpp)
   ATP [cytosol] + H2O [cytosol] + Phosphatidylethanolamine (dihexadec-9enoyl, n-C16:1) [cytosol] → ADP [cytosol] + H+ [cytosol] + Phosphate [cytosol] + Phosphatidylethanolamine (dihexadec-9enoyl, n-C16:1) [periplasm]
   Genes: WP_091712275.1

105. Phosphatidylethanolamine transport via ABC system (n-C18:0, periplasm) (PE180abcpp)
   ATP [cytosol] + H2O [cytosol] + Phosphatidylethanolamine (dioctadecanoyl, n-C18:0) [cytosol] → ADP [cytosol] + H+ [cytosol] + Phosphate [cytosol] + Phosphatidylethanolamine (dioctadecanoyl, n-C18:0) [periplasm]
   Genes: WP_091712275.1

106. Phosphatidylethanolamine transport via ABC system (n-C18:1, periplasm) (PE181abcpp)
   ATP [cytosol] + H2O [cytosol] + Phosphatidylethanolamine (dioctadec-11-enoyl, n-C18:1) [cytosol] → ADP [cytosol] + H+ [cytosol] + Phosphate [cytosol] + Phosphatidylethanolamine (dioctadec-11-enoyl, n-C18:1) [periplasm]
   Genes: WP_091712275.1

107. Phosphatidylglycerol transport via ABC system (n-C12:0, periplasm) (PG120abcpp)
   ATP [cytosol] + H2O [cytosol] + Phosphatidylglycerol (didodecanoyl, n-C12:0) [cytosol] → ADP [cytosol] + H+ [cytosol] + Phosphate [cytosol] + Phosphatidylglycerol (didodecanoyl, n-C12:0) [periplasm]
   Genes: WP_091712275.1

108. Phosphatidylglycerol transport via ABC system (n-C14:0, periplasm) (PG140abcpp)
   ATP [cytosol] + H2O [cytosol] + Phosphatidylglycerol (ditetradecanoyl, n-C14:0) [cytosol] → ADP [cytosol] + H+ [cytosol] + Phosphate [cytosol] + Phosphatidylglycerol (ditetradecanoyl, n-C14:0) [periplasm]
   Genes: WP_091712275.1

109. Phosphatidylglycerol transport via ABC system (n-C14:1, periplasm) (PG141abcpp)
   ATP [cytosol] + H2O [cytosol] + Phosphatidylglycerol (ditetradec-7-enoyl, n-C14:1) [cytosol] → ADP [cytosol] + H+ [cytosol] + Phosphate [cytosol] + Phosphatidylglycerol (ditetradec-7-enoyl, n-C14:1) [periplasm]
   Genes: WP_091712275.1

110. Phosphatidylglycerol transport via ABC system (n-C16:0, periplasm) (PG160abcpp)
   ATP [cytosol] + H2O [cytosol] + Phosphatidylglycerol (dihexadecanoyl, n-C16:0) [cytosol] → ADP [cytosol] + H+ [cytosol] + Phosphate [cytosol] + Phosphatidylglycerol (dihexadecanoyl, n-C16:0) [periplasm]
   Genes: WP_091712275.1

111. Phosphatidylglycerol transport via ABC system (n-C16:1, periplasm) (PG161abcpp)
   ATP [cytosol] + H2O [cytosol] + Phosphatidylglycerol (dihexadec-9-enoyl, n-C16:1) [cytosol] → ADP [cytosol] + H+ [cytosol] + Phosphate [cytosol] + Phosphatidylglycerol (dihexadec-9-enoyl, n-C16:1) [periplasm]
   Genes: WP_091712275.1

112. Phosphatidylglycerol transport via ABC system (n-C18:0, periplasm) (PG180abcpp)
   ATP [cytosol] + H2O [cytosol] + Phosphatidylglycerol (dioctadecanoyl, n-C18:0) [cytosol] → ADP [cytosol] + H+ [cytosol] + Phosphate [cytosol] + Phosphatidylglycerol (dioctadecanoyl, n-C18:0) [periplasm]
   Genes: WP_091712275.1

113. Phosphatidylglycerol transport via ABC system (n-C18:1, periplasm) (PG181abcpp)
   ATP [cytosol] + H2O [cytosol] + Phosphatidylglycerol (dioctadec-11-enoyl, n-C18:1) [cytosol] → ADP [cytosol] + H+ [cytosol] + Phosphate [cytosol] + Phosphatidylglycerol (dioctadec-11-enoyl, n-C18:1) [periplasm]
   Genes: WP_091712275.1

114. Phosphatidylglycerophosphate transport via ABC system (n-C12:0, periplasm) (PGP120abcpp)
   ATP [cytosol] + H2O [cytosol] + Phosphatidylglycerophosphate (didodecanoyl, n-C12:0) [cytosol] → ADP [cytosol] + H+ [cytosol] + Phosphate [cytosol] + Phosphatidylglycerophosphate (didodecanoyl, n-C12:0) [periplasm]
   Genes: WP_091712275.1

115. Phosphatidylglycerophosphate transport via ABC system (n-C14:0, periplasm) (PGP140abcpp)
   ATP [cytosol] + H2O [cytosol] + Phosphatidylglycerophosphate (ditetradecanoyl, n-C14:0) [cytosol] → ADP [cytosol] + H+ [cytosol] + Phosphate [cytosol] + Phosphatidylglycerophosphate (ditetradecanoyl, n-C14:0) [periplasm]
   Genes: WP_091712275.1

116. Phosphatidylglycerophosphate transport via ABC system (n-C14:1, periplasm) (PGP141abcpp)
   ATP [cytosol] + H2O [cytosol] + Phosphatidylglycerophosphate (ditetradec-7-enoyl, n-C14:1) [cytosol] → ADP [cytosol] + H+ [cytosol] + Phosphate [cytosol] + Phosphatidylglycerophosphate (ditetradec-7-enoyl, n-C14:1) [periplasm]
   Genes: WP_091712275.1

117. Phosphatidylglycerophosphate transport via ABC system (n-C16:0, periplasm) (PGP160abcpp)
   ATP [cytosol] + H2O [cytosol] + Phosphatidylglycerophosphate (dihexadecanoyl, n-C16:0) [cytosol] → ADP [cytosol] + H+ [cytosol] + Phosphate [cytosol] + Phosphatidylglycerophosphate (dihexadecanoyl, n-C16:0) [periplasm]
   Genes: WP_091712275.1

118. Phosphatidylglycerophosphate transport via ABC system (n-C16:1, periplasm) (PGP161abcpp)
   ATP [cytosol] + H2O [cytosol] + Phosphatidylglycerophosphate (dihexadec-9-enoyl, n-C16:1) [cytosol] → ADP [cytosol] + H+ [cytosol] + Phosphate [cytosol] + Phosphatidylglycerophosphate (dihexadec-9-enoyl, n-C16:1) [periplasm]
   Genes: WP_091712275.1

119. Phosphatidylglycerophosphate transport via ABC system (n-C18:0, periplasm) (PGP180abcpp)
   ATP [cytosol] + H2O [cytosol] + Phosphatidylglycerophosphate (dioctadecanoyl, n-C18:0) [cytosol] → ADP [cytosol] + H+ [cytosol] + Phosphate [cytosol] + Phosphatidylglycerophosphate (dioctadecanoyl, n-C18:0) [periplasm]
   Genes: WP_091712275.1

120. Phosphatidylglycerophosphate transport via ABC system (n-C18:1, periplasm) (PGP181abcpp)
   ATP [cytosol] + H2O [cytosol] + Phosphatidylglycerophosphate (dioctadec-11-enoyl, n-C18:1) [cytosol] → ADP [cytosol] + H+ [cytosol] + Phosphate [cytosol] + Phosphatidylglycerophosphate (dioctadec-11-enoyl, n-C18:1) [periplasm]
   Genes: WP_091712275.1

121. Inorganic diphosphatase (one proton translocation) (periplasm) (PPA_1pp), EC 3.6.1.1
   H2O [cytosol] + Diphosphate [cytosol] → 2 Phosphate [cytosol] + H+ [periplasm]
   Genes: WP_091720137.1

122. L-Prolinylglycine (Pro-Gly) transport via ABC system (periplasm) (PROGLYabcpp)
   ATP [cytosol] + H2O [cytosol] + L-Prolinylglycine [periplasm] → ADP [cytosol] + H+ [cytosol] + Phosphate [cytosol] + L-Prolinylglycine [cytosol]
   Genes: (WP_091713269.1 and WP_091714957.1 and WP_091715150.1 and WP_091716323.1 and WP_091716325.1) or (WP_091714955.1 and WP_091715150.1 and WP_091716316.1 and WP_091716323.1 and WP_091718317.1)

123. L-proline reversible transport via proton symport (periplasm) (PROt2rpp)
   H+ [periplasm] + L-Proline [periplasm] ⇌ H+ [cytosol] + L-Proline [cytosol]
   Genes: WP_091714944.1 or WP_091723017.1

124. Putrescine transport via ABC system (periplasm) (PTRCabcpp), EC 3.6.3.31
   ATP [cytosol] + H2O [cytosol] + Putrescine [periplasm] → ADP [cytosol] + H+ [cytosol] + Phosphate [cytosol] + Putrescine [cytosol]
   Genes: (WP_091715959.1 and WP_091715960.1 and WP_091715962.1 and WP_091719288.1) or (WP_091715959.1 and WP_091715960.1 and WP_091715962.1 and WP_091719310.1)

125. Putrescine transport in via proton symport (PTRCt2pp)
   H+ [periplasm] + Putrescine [periplasm] → H+ [cytosol] + Putrescine [cytosol]
   Genes: WP_091714457.1

126. D-ribose transport via ABC system (periplasm) (RIBabcpp), EC 3.6.3.17
   ATP [cytosol] + H2O [cytosol] + D-Ribose [periplasm] → ADP [cytosol] + H+ [cytosol] + Phosphate [cytosol] + D-Ribose [cytosol]
   Genes: (WP_091717641.1 and WP_091717643.1 and WP_091717645.1) or (WP_091717640.1 and WP_091717641.1 and WP_091717643.1 and WP_091717645.1)

127. Shikimate transport in via proton symport (periplasm) (SKMt2pp)
   H+ [periplasm] + Shikimate [periplasm] → H+ [cytosol] + Shikimate [cytosol]
   Genes: WP_091720849.1

128. Sulfite transport via ABC system (periplasm) (SO3abcpp)
   ATP [cytosol] + H2O [cytosol] + Sulfite [periplasm] → ADP [cytosol] + H+ [cytosol] + Phosphate [cytosol] + Sulfite [cytosol]
   Genes: WP_091716882.1 and WP_091716884.1 and WP_091716886.1 and WP_091717039.1

129. Succinate transport via proton symport (2 H) (periplasm) (SUCCt2_2pp)
   2 H+ [periplasm] + Succinate [periplasm] → 2 H+ [cytosol] + Succinate [cytosol]
   Genes: WP_091715543.1

130. Sulfoacetate transport via ABC system (periplasm) (SULFACabcpp)
   ATP [cytosol] + H2O [cytosol] + Sulfoacetate [periplasm] → ADP [cytosol] + H+ [cytosol] + Phosphate [cytosol] + Sulfoacetate [cytosol]
   Genes: (WP_091715227.1 and WP_091717872.1 and WP_091718066.1) or (WP_091717872.1 and WP_091718066.1 and WP_091722905.1)

131. D Tartrate facilitated transport periplasm (TARTRDtpp)
   D-tartrate [periplasm] ⇌ D-tartrate [cytosol]

132. Taurine transport via ABC system (periplasm) (TAURabcpp), EC 3.6.3.36
   ATP [cytosol] + H2O [cytosol] + Taurine [periplasm] → ADP [cytosol] + H+ [cytosol] + Phosphate [cytosol] + Taurine [cytosol]
   Genes: (WP_091717872.1 and WP_091717874.1 and WP_091718066.1) or (WP_091718373.1 and WP_091718375.1 and WP_091718377.1)

133. L-valine transport via ABC system (periplasm) (VALabcpp)
   ATP [cytosol] + H2O [cytosol] + L-Valine [periplasm] → ADP [cytosol] + H+ [cytosol] + Phosphate [cytosol] + L-Valine [cytosol]
   Genes: (WP_091712588.1 and WP_091719388.1 and WP_091719390.1 and WP_091719392.1 and WP_091719394.1) or (WP_091714202.1 and WP_091718512.1 and WP_091719388.1 and WP_091719390.1 and WP_091719392.1) or (WP_091714202.1 and WP_091718512.1 and WP_091719390.1 and WP_091719392.1 and WP_091720869.1) or (WP_091718512.1 and WP_091719388.1 and WP_091719390.1 and WP_091719392.1 and WP_091719394.1) or (WP_091719388.1 and WP_091719390.1 and WP_091719392.1 and WP_091719394.1 and WP_091719396.1)

134. L-valine reversible transport via proton symport (periplasm) (VALt2rpp)
   H+ [periplasm] + L-Valine [periplasm] ⇌ H+ [cytosol] + L-Valine [cytosol]

135. L-xylulose transport in via proton symport (periplasm) (XYLUt2pp)
   H+ [periplasm] + L-Xylulose [periplasm] → H+ [cytosol] + L-Xylulose [cytosol]

136. D-carnitine outward transport (H+ antiport) (CRNDt2rpp)
   D-Carnitine [periplasm] + H+ [periplasm] ⇌ D-Carnitine [cytosol] + H+ [cytosol]
   Genes: WP_091714944.1 or WP_091723017.1

137. L-carnitine/D-carnitine antiporter (periplasm) (CRNt8pp)
   D-Carnitine [cytosol] + L-Carnitine [periplasm] → L-Carnitine [cytosol] + D-Carnitine [periplasm]

138. Chromate transport via ABC system (periplasm) (CRO4abcpp)
   ATP [cytosol] + H2O [cytosol] + Chromate [periplasm] → ADP [cytosol] + H+ [cytosol] + Phosphate [cytosol] + Chromate [cytosol]
   Genes: WP_091716882.1 and WP_091716884.1 and WP_091716886.1 and WP_091717039.1

139. Chromate transport out via proton antiport (cytoplasm to periplasm) (CRO4t3pp)
   H+ [periplasm] + Chromate [cytosol] → H+ [cytosol] + Chromate [periplasm]
   Genes: WP_091718855.1

140. L-cysteine uptake via ABC system (periplasm) (CYSabcpp), EC 3.6.3.21
   ATP [cytosol] + H2O [cytosol] + L-Cysteine [periplasm] → ADP [cytosol] + L-Cysteine [cytosol] + H+ [cytosol] + Phosphate [cytosol]
   Genes: WP_091715673.1 and WP_091717982.1 and WP_091717998.1

141. L-cysteine export via facilitated transport (CYStpp)
   L-Cysteine [cytosol] → L-Cysteine [periplasm]
   Genes: WP_091716340.1

142. Glutathione export via ABC system (cytoplasm to periplasm) (GTHRDabc2pp)
   ATP [cytosol] + Reduced glutathione [cytosol] + H2O [cytosol] → ADP [cytosol] + H+ [cytosol] + Phosphate [cytosol] + Reduced glutathione [periplasm]

143. Reduced glutathione via ABC system (periplasm) (GTHRDabcpp)
   ATP [cytosol] + H2O [cytosol] + Reduced glutathione [periplasm] → ADP [cytosol] + Reduced glutathione [cytosol] + H+ [cytosol] + Phosphate [cytosol]
   Genes: WP_091714957.1 and WP_091715150.1 and WP_091716325.1 and WP_091716474.1

144. Indole transport via proton symport, irreversible (periplasm) (INDOLEt2pp)
   H+ [cytosol] + Indole [cytosol] → H+ [periplasm] + Indole [periplasm]
   Genes: WP_091718487.1 or (WP_091718329.1 and WP_091718487.1)

145. Indole transport via proton symport, reversible (periplasm) (INDOLEt2rpp)
   H+ [periplasm] + Indole [periplasm] ⇌ H+ [cytosol] + Indole [cytosol]

146. Lactose transport via proton aniport (periplasm) (LCTSt3ipp)
   Lactose [cytosol] + H+ [periplasm] → H+ [cytosol] + Lactose [periplasm]
   Genes: WP_091714237.1

147. Lactose transport via proton symport (periplasm) (LCTStpp)
   H+ [periplasm] + Lactose [periplasm] ⇌ H+ [cytosol] + Lactose [cytosol]

148. Melibiose transport in via symport (periplasm) (MELIBt2pp)
   H+ [periplasm] + Melibiose [periplasm] → H+ [cytosol] + Melibiose [cytosol]

149. Melibiose transport in via antiport (periplasm) (MELIBt3ipp)
   Melibiose [cytosol] + H+ [periplasm] → H+ [cytosol] + Melibiose [periplasm]
   Genes: WP_091714237.1

150. L-threonine transport via ABC system (periplasm) (THRabcpp)
   ATP [cytosol] + H2O [cytosol] + L-Threonine [periplasm] → ADP [cytosol] + H+ [cytosol] + Phosphate [cytosol] + L-Threonine [cytosol]
   Genes: (WP_091712588.1 and WP_091719388.1 and WP_091719390.1 and WP_091719392.1 and WP_091719394.1) or (WP_091714202.1 and WP_091718512.1 and WP_091719388.1 and WP_091719390.1 and WP_091719392.1) or (WP_091714202.1 and WP_091718512.1 and WP_091719390.1 and WP_091719392.1 and WP_091720869.1) or (WP_091718512.1 and WP_091719388.1 and WP_091719390.1 and WP_091719392.1 and WP_091719394.1) or (WP_091719388.1 and WP_091719390.1 and WP_091719392.1 and WP_091719394.1 and WP_091719396.1)

151. L-threonine efflux transport via proton antiport (periplasm) (THRt2pp)
   L-Threonine [cytosol] + H+ [periplasm] → H+ [cytosol] + L-Threonine [periplasm]
   Genes: WP_091715094.1